# Solute transport > primary active transport > P-type ATPase superfamily > P2 family

Organism: Zoysia japonica ssp. nagirizaki
Source: MapMan bin assignment (PLAZA 5.0)

Solute transport > primary active transport > P-type ATPase superfamily > P2 family > P2A-type calcium cation-transporting ATPase (ECA) (4):
- Zjn_sc00003.1.g04380.1.sm.mkhc
- Zjn_sc00016.1.g05740.1.sm.mkhc
- Zjn_sc00002.1.g05830.1.sm.mkhc
- Zjn_sc00040.1.g04530.1.sm.mkhc

Solute transport > primary active transport > P-type ATPase superfamily > P2 family > P2B-type calcium cation-transporting ATPase (ACA) (12):
- Zjn_sc00002.1.g11100.1.sm.mkhc
- Zjn_sc00003.1.g08870.1.am.mkhc
- Zjn_sc00009.1.g01350.1.sm.mk
- Zjn_sc00015.1.g06050.1.sm.mkhc
- Zjn_sc00019.1.g02040.1.am.mkhc
- Zjn_sc00023.1.g02390.1.sm.mkhc
- Zjn_sc00033.1.g02350.1.sm.mk
- Zjn_sc00034.1.g01560.1.sm.mk
- Zjn_sc00038.1.g03280.1.sm.mkhc
- Zjn_sc00067.1.g00520.1.sm.mkhc
- Zjn_sc00097.1.g01970.1.sm.mkhc
- Zjn_sc00100.1.g01010.1.am.mk

Identifier: 24.1.2.2
Parent bin: Solute transport > primary active transport > P-type ATPase superfamily
Child terms with annotated genes: Solute transport > primary active transport > P-type ATPase superfamily > P2 family > P2A-type calcium cation-transporting ATPase (ECA) (4); Solute transport > primary active transport > P-type ATPase superfamily > P2 family > P2B-type calcium cation-transporting ATPase (ACA) (12)
